Pathway: Nucleotide excision repair - Microbacterium protaetiae
KEGG pathway mprt03420
Organism: Microbacterium protaetiae (Prokaryotes > Bacteria > Actinomycetota > Microbacterium)
Projected from a reference pathway through KEGG orthologs, so not all of it need apply to this organism.
Class: Genetic Information Processing > Replication and repair

Genes
* mfd (ET475_13455): transcription-repair coupling factor [K03723; EC 5.6.2.4]
* uvrA (ET475_17300): excinuclease ABC subunit UvrA [K03701]
* uvrB (ET475_17325): excinuclease ABC subunit UvrB [K03702]
* uvrC (ET475_17295): excinuclease ABC subunit UvrC [K03703]
* ET475_02445: ATP-dependent DNA helicase PcrA [K03657; EC 5.6.2.4]
* ET475_14260: ATP-dependent helicase [K03657; EC 5.6.2.4]
* ET475_14275: ATP-dependent helicase [K03657; EC 5.6.2.4]
* polA (ET475_15325): DNA polymerase I [K02335; EC 2.7.7.7]
* ligA (ET475_16945): NAD-dependent DNA ligase LigA [K01972; EC 6.5.1.2]
* ET475_01100: DEAD/DEAH box helicase [K10843; EC 5.6.2.4]
